D-ribose degradation in Gimesia alba

Class: Carbohydrate metabolism. Proteins placed by automatic annotation (unreviewed entries).

Sub-pathway: D-ribose 5-phosphate from beta-D-ribopyranose
Step 2 of 2: ribokinase (EC 2.7.1.15). Genes: rbsK_2 (Pan241w_22480, A0A517RE56)
  D-ribose + ATP = D-ribose 5-phosphate + ADP + H(+) [RHEA:13697]
